Peptidoglycan recycling in Amaricoccus solimangrovi

Class: Cell wall biogenesis. Proteins placed by automatic annotation (unreviewed entries).

Member: anhydro-N-acetylmuramic acid kinase (EC 2.7.1.170). Genes: anmK (FJM51_01830, A0A501WYS1)
  1,6-anhydro-N-acetyl-beta-muramate + ATP + H2O = N-acetyl-D-muramate 6-phosphate + ADP + H(+) [RHEA:24952]
